L-phenylalanine degradation in Penelope pileata

Class: Amino-acid degradation. Proteins placed by automatic annotation (unreviewed entries).

Sub-pathway: acetoacetate and fumarate from L-phenylalanine
Step 1 of 6: phenylalanine 4-monooxygenase (EC 1.14.16.1). Genes: Pah (PENPIL_R09605, A0A851P3Y2)
  (6R)-L-erythro-5,6,7,8-tetrahydrobiopterin + L-phenylalanine + O2 = (4aS,6R)-4a-hydroxy-L-erythro-5,6,7,8-tetrahydrobiopterin + L-tyrosine [RHEA:20273]
Step 2 of 6: tyrosine transaminase (EC 2.6.1.5); aromatic-amino-acid transaminase (EC 2.6.1.57). Genes: Tat (PENPIL_R13088, A0A851N5Y5)
  L-tyrosine + 2-oxoglutarate = 3-(4-hydroxyphenyl)pyruvate + L-glutamate [RHEA:15093]
Step 4 of 6: homogentisate 1,2-dioxygenase (EC 1.13.11.5). Genes: Hgd (PENPIL_R06723, A0A851NP74)
  homogentisate + O2 = 4-maleylacetoacetate + H(+) [RHEA:15449]
Step 5 of 6: maleylacetoacetate isomerase (EC 5.2.1.2); glutathione transferase (EC 2.5.1.18). Genes: Gstz1 (PENPIL_R08344, A0A851P8B4)
  4-maleylacetoacetate = 4-fumarylacetoacetate [RHEA:14817]
  RX + glutathione = an S-substituted glutathione + a halide anion + H(+) [RHEA:16437]
Step 6 of 6: fumarylacetoacetase (EC 3.7.1.2). Genes: Fah (PENPIL_R07701, A0A851P2I2)
  4-fumarylacetoacetate + H2O = acetoacetate + fumarate + H(+) [RHEA:10244]
